A KEGG organism pathway
Organism: Rhizobium sophoriradicis CC511 (Prokaryotes > Bacteria > Alphaproteobacteria > Hyphomicrobiales)
Derived from the reference map by orthology, which does not show that the pathway is active here.
Only part of this genome's gene assignments is listed here.

[Reactions]
* Reduced FMN => Dimethylbenzimidazole. Reduced FMN + Oxygen <=> Dimethylbenzimidazole + D-Erythrose 4-phosphate + H2O (R09083, EC 1.13.11.79). Catalysed by 5,6-dimethylbenzimidazole synthase: bluB (N2597_10465).

The pathway described above: Riboflavin metabolism - Rhizobium sophoriradicis CC511
KEGG pathway rsop00740
Class: Metabolism > Metabolism of cofactors and vitamins
